(R)-pantothenate biosynthesis in [Bacillus] enclensis

Class: Cofactor biosynthesis. Proteins placed by automatic annotation (unreviewed entries).

Sub-pathway: (R)-pantoate from 3-methyl-2-oxobutanoate
Step 1 of 2: 3-methyl-2-oxobutanoate hydroxymethyltransferase (EC 2.1.2.11). Genes: panB (GA0061094_0866, A0A0V8HLI6)
  (6R)-5,10-methylene-5,6,7,8-tetrahydrofolate + 3-methyl-2-oxobutanoate + H2O = 2-dehydropantoate + (6S)-5,6,7,8-tetrahydrofolate [RHEA:11824]
Step 2 of 2: 2-dehydropantoate 2-reductase (EC 1.1.1.169). Genes: GA0061094_2048 (A0A0V8HJ42)
  (R)-pantoate + NADP(+) = 2-dehydropantoate + NADPH + H(+) [RHEA:16233]

Sub-pathway: beta-alanine from L-aspartate
Step 1 of 1: aspartate 1-decarboxylase (EC 4.1.1.11). Genes: panD (GA0061094_0864, A0A0V8HLS7)
  L-aspartate + H(+) = beta-alanine + CO2 [RHEA:19497]

Sub-pathway: (R)-pantothenate from (R)-pantoate and beta-alanine
Step 1 of 1: pantoate--beta-alanine ligase (AMP-forming) (EC 6.3.2.1). Genes: panC (GA0061094_0865, A0A0V8HLK1)
  (R)-pantoate + beta-alanine + ATP = (R)-pantothenate + AMP + diphosphate + H(+) [RHEA:10912]
